Organism: Caballeronia choica. Proteins placed by automatic annotation (unreviewed entries).

Member: aldose 1-epimerase (EC 5.1.3.3). Genes: AWB68_08494 (A0A158L3R7)
  alpha-D-glucose = beta-D-glucose [RHEA:10264]

Pathway: hexose metabolism (carbohydrate metabolism) in Caballeronia choica.
